Pathway: Riboflavin metabolism - Mya arenaria (softshell)
KEGG pathway maea00740
Organism: Mya arenaria (softshell) (Eukaryotes > Animals > other Protostomes > Mollusks)
Projected from a reference pathway through KEGG orthologs, so not all of it need apply to this organism.
Only part of this genome's gene assignments is listed here.
Class: Metabolism > Metabolism of cofactors and vitamins

[Reactions]
Riboflavin => FMN. ATP + Riboflavin <=> ADP + FMN (R00549, EC 2.7.1.26). Catalysed by riboflavin kinase: 128206423.
FMN => FAD. ATP + FMN <=> Diphosphate + FAD (R00161, EC 2.7.7.2). Catalysed by FAD synthetase: 128231447.
FMN => Riboflavin. FMN + H2O <=> Riboflavin + Orthophosphate (R00548, EC 3.1.3.2). Catalysed by tartrate-resistant acid phosphatase type 5: 128215589; lysosomal acid phosphatase: 128234588.
